Pathogenic Escherichia coli infection - Gorilla gorilla gorilla (western lowland gorilla)
KEGG pathway ggo05130
Organism: Gorilla gorilla gorilla (western lowland gorilla) (Eukaryotes > Animals > Mammals > Primates)
Derived from the reference map by orthology, which does not show that the pathway is active here.
Class: Human Diseases > Infectious disease: bacterial

Interactions and regulation (reference wiring, genes placed by orthology)
101133851 [IGH] group (101133851 [IGH], 109023154 [IGH], 109023156 [IGH], 115930553 [IGH], 115930559 [IGH]) activates FCGR2A.
FCGR2A indirectly activates RAC1.
RAC1 activates the complex of WASF1 group (WASF1, WASF2, WASF3, 101139707 [WASF2]) + ABI1 + NCKAP1L/NCKAP1 + CYFIP2/CYFIP1 + BRK1.
SRC activates FCGR2A by phosphorylation.
CYTH3 group (CYTH3, CYTH4, CYTH2, CYTH1) activates ARF6.
ARF6 activates ARF1.
ARF1 activates the complex of WASF1 group + ABI1 + NCKAP1L/NCKAP1 + CYFIP2/CYFIP1 + BRK1.
ARHGEF1 activates RHOA and CDC42/101128843 [CDC42].
CDC42/101128843 [CDC42] indirectly activates ACTG1/ACTB/101152821 [ACTB_G1].
RHOA indirectly activates ACTG1/ACTB/101152821 [ACTB_G1].
WASF1 group activates ACTR2 group (ACTR2, ACTR3B, ACTR3, ARPC5L, ARPC5, ARPC4, ARPC3, ARPC1A, ARPC1B, ARPC2, 101135299 [ACTR2]).
ACTR2 group activates ACTG1/ACTB/101152821 [ACTB_G1].
MYO1A group (MYO1A, MYO1B, MYO1H, MYO1F, MYO1E, MYO1D, MYO1G, MYO1C, MYO5B, MYO5A, MYO5C, MYO6, MYO10, MYH11, MYH14, MYH9, MYH10) binds ACTG1/ACTB/101152821 [ACTB_G1].
RAC1 activates WASF2/101139707 [WASF2].
WASF2/101139707 [WASF2] activates ACTR2 group.
F2 activates LPAR1 group (LPAR1, LPAR2, LPAR4, LPAR5, F2R).
LPAR1 group activates GNA12/GNA13.
GNA12/GNA13 activates ARHGEF1/ARHGEF11/ARHGEF12.
ARHGEF1/ARHGEF11/ARHGEF12 activates RHOA.
RHOA activates ROCK1/ROCK2.
1-Acyl-sn-glycerol 3-phosphate activates LPAR1 group.
NHERF1 activates EZR.
EZR indirectly activates RHOA.
TUBA1C group (TUBA1C, TUBA3E, TUBA8, TUBA4A, TUBAL3, 101128742 [TUBA], 101136583 [TUBA], 101148972 [TUBA], 101150168 [TUBA], 115933728 [TUBA], 129526434 [TUBA]) inhibits ARHGEF2.
ARHGEF2 activates RHOA.
CDC42/101128843 [CDC42] activates WASL.
WASL activates ACTR2 group.
TUBB8 group (TUBB8, TUBB, TUBB6, TUBB1, TUBB4A, TUBB4B, TUBB2A, 101125081 [TUBB], 101131674 [TUBB], 101151578 [TUBB], 101153430 [TUBB], 109025051 [TUBB], 115935017 [TUBB], 115935411 [TUBB], 129523454 [TUBB], 129534300 [TUBB]) inhibits ARHGEF2.
IL1B activates IL1R1.
IL1R1 activates the complex of MYD88 + TIRAP.
PTPN6/PTPN11 inhibits TRAF6.
TRAF6 activates the complex of TAB1/TAB2/TAB3 + MAP3K7.
The complex of TAB1/TAB2/TAB3 + MAP3K7 activates the complex of IKBKB + CHUK + IKBKG/115932121 [IKBKG] by phosphorylation.
The complex of TAB1/TAB2/TAB3 + MAP3K7 indirectly activates MAPK3/MAPK1, MAPK8/MAPK10/MAPK9 and MAPK12 group (MAPK12, MAPK11, MAPK13, MAPK14).
The complex of IKBKB + CHUK + IKBKG/115932121 [IKBKG] phosphorylates NFKBIA/NFKBIB.
NFKBIA/NFKBIB dissociates from the complex of RELA + NFKB1.
The complex of RELA + NFKB1 induces expression of TNF, IL1B, IL6 and CXCL8.
MAPK8/MAPK10/MAPK9 activates FOS/JUN by phosphorylation.
FOS/JUN induces expression of TNF, IL1B, IL6 and CXCL8.
MAPK3/MAPK1 activates FOS/JUN by phosphorylation.
MAPK12 group activates FOS/JUN by phosphorylation.
NCK1/NCK2 activates WIPF1/WIPF3/WIPF2.
WIPF1/WIPF3/WIPF2 activates WASL.
Lipopolysaccharide activates TLR4.
TLR4 activates the complex of MYD88 + TIRAP.
TLR5 activates MYD88.
MYD88 activates IRAK1/IRAK4.
IRAK1/IRAK4 activates TRAF6.
RPS3/101146492 [RP-S3e]/129526335 [RP-S3e] activates RELA.
TNF activates TNFRSF1A.
TNFRSF1A activates TRADD and the complex of FADD + TRADD.
TRADD activates TRAF2.
TRAF2 activates RIPK1.
RIPK1 activates the complex of TAB1/TAB2/TAB3 + MAP3K7.
The complex of FADD + TRADD activates CASP8.
CASP8 activates CASP3 and CASP7.
GAPDH/101137912 [GAPDH]/109026476 [GAPDH] activates TRAF2.
TNFSF10 activates TNFRSF10B/TNFRSF10A.
TNFRSF10B/TNFRSF10A activates FADD.
FADD activates CASP8.
FASLG activates FAS.
FAS activates FADD.
TMBIM6 inhibits BAK1 and BAX.
BAX indirectly activates CYCS group (CYCS, 101126237 [CYC], 101129170 [CYC], 101146129 [CYC], 101152462 [CYC], 109023149 [CYC], 109025909 [CYC], 109027916 [CYC], 115932158 [CYC], 115933428 [CYC], 129524120 [CYC], 129526136 [CYC], 129526436 [CYC], 129527250 [CYC]).
CYCS group activates CASP9.
CASP9 activates CASP3 and CASP7.
BAK1 indirectly activates CYCS group.
ABCF2 indirectly inhibits CASP9.
NAIP activates NLRP4.
NLRP4 activates the complex of PYCARD + 101136563 [CASP1].
NLRP3 activates the complex of PYCARD + 101136563 [CASP1].
Lipopolysaccharide activates 101139012 [CASP4]/101139367 [CASP4].
101139012 [CASP4]/101139367 [CASP4] activates 101136563 [CASP1].
101136563 [CASP1] activates IL18 and IL1B.

Genes
101137912: glyceraldehyde-3-phosphate dehydrogenase-like isoform X1 [K00134; EC 1.2.1.12]
GAPDH (101154517): glyceraldehyde-3-phosphate dehydrogenase [K00134; EC 1.2.1.12]
109026476: LOW QUALITY PROTEIN: glyceraldehyde-3-phosphate dehydrogenase-like [K00134; EC 1.2.1.12]
F2 (101149905): prothrombin [K01313; EC 3.4.21.5]
101136563: caspase-1 isoform X1 [K01370; EC 3.4.22.36]
BAX (101152769): apoptosis regulator BAX isoform X3 [K02159]
CASP3 (101126742): caspase-3 isoform X1 [K02187; EC 3.4.22.56]
FADD (101134274): FAS-associated death domain protein [K02373]
NFKB1 (101153465): nuclear factor NF-kappa-B p105 subunit isoform X1 [K02580]
NFKBIB (101149500): NF-kappa-B inhibitor beta isoform X1 [K02581]
RIPK1 (101153833): receptor-interacting serine/threonine-protein kinase 1 isoform X1 [K02861; EC 2.7.11.1]
101146492: small subunit ribosomal protein S3e [K02985]
RPS3 (101152945): 40S ribosomal protein S3 [K02985]
129526335: small subunit ribosomal protein S3e [K02985]
TNF (129534132): tumor necrosis factor [K03156]
TNFRSF1A (101149216): tumor necrosis factor receptor superfamily member 1A [K03158]
TRADD (101146975): tumor necrosis factor receptor type 1-associated DEATH domain protein isoform X1 [K03171]
TRAF2 (101144745): TNF receptor-associated factor 2 isoform X1 [K03173; EC 2.3.2.27]
TRAF6 (101152087): TNF receptor-associated factor 6 [K03175; EC 2.3.2.27]
F2R (101144448): proteinase-activated receptor 1 [K03914]
LPAR4 (101150616): lysophosphatidic acid receptor 4 [K04275]
LPAR1 (101144872): lysophosphatidic acid receptor 1 [K04289]
LPAR2 (101126528): lysophosphatidic acid receptor 2 [K04291]
GNA12 (101147243): guanine nucleotide-binding protein subunit alpha-12 isoform X1 [K04346]
MAPK3 (101135988): LOW QUALITY PROTEIN: mitogen-activated protein kinase 3 [K04371; EC 2.7.11.24]
MAPK1 (101140164): mitogen-activated protein kinase 1 [K04371; EC 2.7.11.24]
FOS (101127590): proto-oncogene c-Fos [K04379]
IL1R1 (101133600): interleukin-1 receptor type 1 isoform X1 [K04386]
FASLG (101137781): tumor necrosis factor ligand superfamily member 6 isoform X1 [K04389]
FAS (101152441): tumor necrosis factor receptor superfamily member 6 isoform X3 [K04390]
RAC1 (101135430): ras-related C3 botulinum toxin substrate 1 [K04392]
CDC42 (101124029): cell division control protein 42 homolog isoform X1 [K04393]
101128843: cell division control protein 42 homolog [K04393]
101139012: LOW QUALITY PROTEIN: caspase-4 [K04394; EC 3.4.22.57, 3.4.22.64]
101139367: caspase-4 [K04394; EC 3.4.22.57, 3.4.22.64]
CASP7 (101147760): caspase-7 isoform X1 [K04397; EC 3.4.22.60]
CASP8 (101138898): caspase-8 isoform X1 [K04398; EC 3.4.22.61]
CASP9 (101130414): caspase-9 isoform X1 [K04399; EC 3.4.22.62]
TAB1 (101138846): TGF-beta-activated kinase 1 and MAP3K7-binding protein 1 isoform X2 [K04403]
TAB2 (101126531): TGF-beta-activated kinase 1 and MAP3K7-binding protein 2 [K04404]
PAK1 (101138276): serine/threonine-protein kinase PAK 1 isoform X1 [K04409; EC 2.7.11.1]
PAK2 (101130725): serine/threonine-protein kinase PAK 2 [K04410; EC 2.7.11.1]
MAP3K7 (101144707): mitogen-activated protein kinase kinase kinase 7 isoform X2 [K04427; EC 2.7.11.25]
MAPK8 (101124033): mitogen-activated protein kinase 8 isoform X2 [K04440; EC 2.7.11.24]
MAPK10 (101133141): mitogen-activated protein kinase 10 isoform X1 [K04440; EC 2.7.11.24]
MAPK9 (101152026): mitogen-activated protein kinase 9 isoform X1 [K04440; EC 2.7.11.24]
MAPK12 (101134492): mitogen-activated protein kinase 12 isoform X1 [K04441; EC 2.7.11.24]
MAPK11 (101134843): mitogen-activated protein kinase 11 [K04441; EC 2.7.11.24]
MAPK13 (101148438): mitogen-activated protein kinase 13 isoform X3 [K04441; EC 2.7.11.24]
MAPK14 (101152640): mitogen-activated protein kinase 14 isoform X1 [K04441; EC 2.7.11.24]
JUN (101145729): transcription factor AP-1 [K04448]
CHUK (101137405): inhibitor of nuclear factor kappa-B kinase subunit alpha isoform X1 [K04467; EC 2.7.11.10]
RHOA (101134778): transforming protein RhoA [K04513]
ROCK1 (101154194): rho-associated protein kinase 1 [K04514; EC 2.7.11.39]
IL1B (101130571): interleukin-1 beta [K04519]
GNA13 (101152866): guanine nucleotide-binding protein subunit alpha-13 isoform X1 [K04639]
TNFSF10 (101130096): tumor necrosis factor ligand superfamily member 10 isoform X1 [K04721]
TNFRSF10B (101141415): tumor necrosis factor receptor superfamily member 10B [K04722]
TNFRSF10A (101146659): tumor necrosis factor receptor superfamily member 10A [K04722]
MYD88 (101141837): myeloid differentiation primary response protein MyD88 [K04729]
IRAK1 (101140803): interleukin-1 receptor-associated kinase 1 isoform X1 [K04730; EC 2.7.11.1]
IRAK4 (101141826): interleukin-1 receptor-associated kinase 4 isoform X1 [K04733; EC 2.7.11.1]
NFKBIA (101128204): NF-kappa-B inhibitor alpha [K04734]
RELA (101150285): transcription factor p65 [K04735]
TIRAP (101139748): toll/interleukin-1 receptor domain-containing adapter protein [K05403]
IL6 (101151687): interleukin-6 isoform X1 [K05405]
IL18 (101138403): interleukin-18 isoform X3 [K05482]
BAIAP2 (101134448): brain-specific angiogenesis inhibitor 1-associated protein 2 isoform X1 [K05627]
ACTG1 (101125802): actin, cytoplasmic 2 [K05692]
ACTB (101127752): actin [K05692]
101152821: LOW QUALITY PROTEIN: actin-like [K05692]
PTPN6 (101137792): tyrosine-protein phosphatase non-receptor type 6 isoform X2 [K05697; EC 3.1.3.48]
TJP1 (101150313): tight junction protein ZO-1 isoform X1 [K05701]
FYN (101143006): tyrosine-protein kinase Fyn isoform X1 [K05703; EC 2.7.10.2]
SRC (101153251): proto-oncogene tyrosine-protein kinase Src [K05704; EC 2.7.10.2]
ITGB1 (101142683): integrin beta-1 [K05719]
PAK3 (101141425): serine/threonine-protein kinase PAK 3 isoform X1 [K05733; EC 2.7.11.1]
101139707: LOW QUALITY PROTEIN: wiskott-Aldrich syndrome protein family member 2-like [K05748]
WASF2 (101154359): wiskott-Aldrich syndrome protein family member 2 [K05748]
CYFIP2 (101130377): cytoplasmic FMR1-interacting protein 2 isoform X2 [K05749]
CYFIP1 (101148152): cytoplasmic FMR1-interacting protein 1 [K05749]
NCKAP1L (101139875): nck-associated protein 1-like [K05750]
NCKAP1 (101141959): nck-associated protein 1 isoform X3 [K05750]
BRK1 (101148625): protein BRICK1 [K05752]
WASF1 (101131112): wiskott-Aldrich syndrome protein family member 1 isoform X1 [K05753]
ARPC5L (101124873): actin-related protein 2/3 complex subunit 5-like protein [K05754]
ARPC5 (101136325): actin-related protein 2/3 complex subunit 5 isoform X2 [K05754]
ARPC4 (101143188): actin-related protein 2/3 complex subunit 4 isoform X1 [K05755]
ARPC3 (101141348): actin-related protein 2/3 complex subunit 3 [K05756]
ARPC1A (101140396): actin-related protein 2/3 complex subunit 1A [K05757]
ARPC1B (101148075): actin-related protein 2/3 complex subunit 1B [K05757]
ARPC2 (101123806): actin-related protein 2/3 complex subunit 2 [K05758]
WASF3 (101151762): wiskott-Aldrich syndrome protein family member 3 isoform X1 [K06083]
CLDN1 (101125788): claudin [K06087]
CLDN9 (101126032): claudin [K06087]
CLDN16 (101126144): claudin [K06087]
CLDN20 (101126296): claudin [K06087]
CLDN6 (101128804): claudin [K06087]
CLDN5 (101131848): claudin [K06087]
CLDN10 (101136349): claudin [K06087]
CLDN19 (101141064): claudin [K06087]
CLDN34 (101141909): claudin [K06087]
CLDN18 (101143323): claudin [K06087]
CLDN3 (101146648): claudin [K06087]
CLDN4 (101147008): claudin [K06087]
CLDN7 (101147107): claudin [K06087]
CLDN17 (101147361): claudin [K06087]
CLDN8 (101147727): claudin [K06087]
101150195: claudin [K06087]
CLDN24 (101150557): claudin [K06087]
CLDN15 (101150846): claudin [K06087]
CLDN12 (101152168): claudin [K06087]
CLDN2 (101152797): claudin [K06087]
CLDN11 (101152852): claudin [K06087]
CLDN25 (101153547): claudin [K06087]
CLDN14 (109023051): claudin [K06087]
CLDN23 (115935591): claudin [K06087]
OCLN (101130240): occludin [K06088]
HCLS1 (101135383): hematopoietic lineage cell-specific protein [K06106]
CTTN (101135836): cortactin [K06106]
ABCF2 (101153143): ATP-binding cassette, subfamily F, member 2 [K06185]
FCGR2A (101130688): low affinity immunoglobulin gamma Fc region receptor II-a isoform X4 [K06472]
ABL1 (101127165): tyrosine-protein kinase ABL1 isoform X2 [K06619; EC 2.7.10.2]
101133851: putative V-set and immunoglobulin domain-containing-like protein IGHV1OR21-1 [K06856]
109023154: immunoglobulin heavy chain [K06856]
109023156: putative V-set and immunoglobulin domain-containing-like protein IGHV4OR15-8 [K06856]
115930553: uncharacterized protein LOC115930553 [K06856]
115930559: uncharacterized protein LOC115930559 [K06856]
IKBKB (101141659): inhibitor of nuclear factor kappa-B kinase subunit beta isoform X1 [K07209; EC 2.7.11.10]
IKBKG (101145841): NF-kappa-B essential modulator isoform X1 [K07210]
115932121: NF-kappa-B essential modulator-like [K07210]
PTPN11 (101133729): tyrosine-protein phosphatase non-receptor type 11 isoform X1 [K07293; EC 3.1.3.48]
NCK1 (101140243): cytoplasmic protein NCK1 isoform X1 [K07365]
101128742: LOW QUALITY PROTEIN: tubulin alpha-1A chain [K07374]
TUBA1C (101129375): tubulin alpha-1C chain [K07374]
TUBA3E (101135000): tubulin alpha-3E chain [K07374]
101136583: tubulin alpha-3 chain [K07374]
TUBA8 (101145095): tubulin alpha-8 chain isoform X1 [K07374]
TUBA4A (101148853): tubulin alpha-4A chain [K07374]
101148972: tubulin alpha-1B chain [K07374]
TUBAL3 (101149435): tubulin alpha chain-like 3 isoform X1 [K07374]
101150168: tubulin alpha-1A chain [K07374]
115933728: tubulin alpha-3 chain-like [K07374]
129526434: tubulin alpha-3 chain [K07374]
101125081: tubulin beta-2B chain [K07375]
TUBB8 (101125238): tubulin beta-8 chain isoform X5 [K07375]
TUBB (101129890): tubulin beta chain [K07375]
101131674: LOW QUALITY PROTEIN: melanocyte-stimulating hormone receptor [K07375]
TUBB6 (101134220): tubulin beta-6 chain isoform X1 [K07375]
TUBB1 (101135202): tubulin beta-1 chain isoform X2 [K07375]
TUBB4A (101137576): tubulin beta-4A chain [K07375]
TUBB4B (101142053): tubulin beta-4B chain [K07375]
101151578: tubulin beta chain-like [K07375]
101153430: tubulin beta-8 chain-like isoform X5 [K07375]
109025051: tubulin beta-8 chain isoform X1 [K07375]
TUBB2A (109025561): tubulin beta-2A chain [K07375]
115935017: tubulin beta-1 chain-like [K07375]
115935411: tubulin beta-8 chain isoform X1 [K07375]
129523454: tubulin beta-8 chain-like isoform X4 [K07375]
129534300: tubulin beta chain-like [K07375]
ARHGEF12 (101150763): rho guanine nucleotide exchange factor 12 isoform X1 [K07532]
RAB1A (101145750): ras-related protein Rab-1A [K07874]
ARF1 (101148612): ADP-ribosylation factor 1 [K07937]
ARF6 (101133623): ADP-ribosylation factor 6 [K07941]
EZR (101134827): ezrin isoform X1 [K08007]
LPAR5 (101126364): lysophosphatidic acid receptor 5 [K08390]
101126237: LOW QUALITY PROTEIN: cytochrome c 2-like [K08738]
101129170: cytochrome c-like [K08738]
CYCS (101135431): cytochrome c [K08738]
101146129: cytochrome c [K08738]
101152462: cytochrome c-like [K08738]
109023149: cytochrome c [K08738]
109025909: cytochrome c [K08738]
109027916: cytochrome c-like [K08738]
115932158: cytochrome c-like [K08738]
115933428: cytochrome c [K08738]
129524120: cytochrome c [K08738]
129526136: cytochrome c [K08738]
129526436: cytochrome c [K08738]
129527250: cytochrome c [K08738]
CXCL8 (101130732): interleukin-8 [K10030]
TLR4 (101148715): toll-like receptor 4 precursor [K10160]
TLR5 (101142932): toll-like receptor 5 [K10168]
MYH11 (101127489): myosin-11 isoform X1 [K10352]
MYH14 (101137114): myosin-14 isoform X1 [K10352]
MYH9 (101148459): myosin-9 isoform X1 [K10352]
MYH10 (101153220): myosin-10 isoform X1 [K10352]
MYO1A (101128550): unconventional myosin-Ia [K10356]
MYO1B (101132367): unconventional myosin-Ib isoform X3 [K10356]
MYO1H (101134186): unconventional myosin-Ih [K10356]
MYO1F (101137106): unconventional myosin-If [K10356]
MYO1E (101145403): unconventional myosin-Ie [K10356]
MYO1D (101149724): unconventional myosin-Id isoform X1 [K10356]
MYO1G (101153133): unconventional myosin-Ig [K10356]
MYO1C (129527991): unconventional myosin-Ic isoform X1 [K10356]
MYO5B (101125567): unconventional myosin-Vb isoform X1 [K10357]
MYO5A (101145663): unconventional myosin-Va isoform X1 [K10357]
MYO5C (101149001): unconventional myosin-Vc [K10357]
MYO6 (101153730): unconventional myosin-VI isoform X1 [K10358]
NUCLEOLIN (101125165): nucleolin isoform X1 [K11294]
ARHGEF1 (101131951): rho guanine nucleotide exchange factor 1 isoform X1 [K12330]
ARHGEF11 (101128400): rho guanine nucleotide exchange factor 11 isoform X10 [K12331]
MYO10 (101149025): unconventional myosin-X [K12559]
ARHGEF2 (101137778): rho guanine nucleotide exchange factor 2 isoform X9 [K12791]
TAB3 (101130274): TGF-beta-activated kinase 1 and MAP3K7-binding protein 3 [K12793]
PYCARD (101128578): apoptosis-associated speck-like protein containing a CARD [K12799]
NLRP3 (101125506): NACHT, LRR and PYD domains-containing protein 3 isoform X1 [K12800]
NAIP (101146981): baculoviral IAP repeat-containing protein 1 [K12807]
NHERF1 (129533885): sodium/hydrogen exchange regulatory cofactor NHE-RF1 [K13365]
SEC24A (101126046): protein transport protein Sec24A isoform X1 [K14007]
SEC24C (101133697): protein transport protein Sec24C isoform X2 [K14007]
SEC24D (101146614): protein transport protein Sec24D isoform X2 [K14007]
SEC24B (101148158): protein transport protein Sec24B isoform X1 [K14007]
BAK1 (101154455): bcl-2 homologous antagonist/killer isoform X2 [K14021]
101135299: LOW QUALITY PROTEIN: actin-related protein 2-like [K17260]
ACTR2 (101146117): actin-related protein 2 isoform X1 [K17260]
ROCK2 (101134988): rho-associated protein kinase 2 [K17388; EC 2.7.11.39]
CYTH3 (101138716): cytohesin-3 [K18441]
CYTH4 (101141906): cytohesin-4 [K18441]
CYTH2 (101144109): cytohesin-2 isoform X2 [K18441]
CYTH1 (101145914): cytohesin-1 isoform X2 [K18441]
ACTR3B (101135917): actin-related protein 3B isoform X3 [K18584]
ACTR3 (101144040): actin-related protein 3 [K18584]
WIPF1 (101131061): WAS/WASL-interacting protein family member 1 [K19475]
WIPF3 (101133664): LOW QUALITY PROTEIN: WAS/WASL-interacting protein family member 3 [K19475]
WIPF2 (101148538): WAS/WASL-interacting protein family member 2 [K19475]
NCK2 (101150520): cytoplasmic protein NCK2 isoform X1 [K19862]
BAIAP2L1 (101129311): brain-specific angiogenesis inhibitor 1-associated protein 2-like protein 1 [K20127]
TMED10 (109023230): transmembrane emp24 domain-containing protein 10 [K20352]
TMBIM6 (101124536): Bax inhibitor 1 [K21889]
NLRP4 (101152161): NACHT, LRR and PYD domains-containing protein 4 [K22265]
WASL (101150121): neural Wiskott-Aldrich syndrome protein [K23612]
ABI1 (101143882): abl interactor 1 [K23649]
